MapMan bin: Carbohydrate metabolism > starch metabolism > granule initiation > initiation factor (MFP1)
Species: Acer truncatum
Database: MapMan bin assignment (PLAZA 5.0)
Identifier: 3.2.1.4
Parent bin: Carbohydrate metabolism > starch metabolism > granule initiation

Genes assigned to this bin (1):
- Atru.chr1.3266
